Galactose metabolism - Oscillibacter valericigenes
KEGG pathway ova00052
Organism: Oscillibacter valericigenes (Prokaryotes > Bacteria > Clostridia > Oscillibacter)
Derived from the reference map by orthology, which does not show that the pathway is active here.
Class: Metabolism > Carbohydrate metabolism

Reactions:
* D-Galactose <=> alpha-D-Galactose (R10619, EC 5.1.3.3). Catalysed by aldose 1-epimerase: galM (OBV_11070).
* D-Tagatose <=> D-Tagatose 6-phosphate. ATP + D-Tagatose <=> ADP + D-Tagatose 6-phosphate (R02927, EC 2.7.1.101). Catalysed by tagatose kinase: frk (OBV_26870).
* D-Tagatose 6-phosphate <=> D-Tagatose 1,6-bisphosphate. D-Tagatose 6-phosphate + ATP <=> D-Tagatose 1,6-bisphosphate + ADP (R03236, EC 2.7.1.11). Catalysed by ATP-dependent phosphofructokinase / diphosphate-dependent phosphofructokinase: pfk (OBV_22980).
* D-Tagatose 1,6-bisphosphate <=> Glycerone phosphate + D-Glyceraldehyde 3-phosphate (R01069, EC 4.1.2.40). Catalysed by D-tagatose-1,6-bisphosphate aldolase subunit GatZ/KbaZ: OBV_26900.
* D-Galactose <=> D-Tagatose (R13545, EC 5.3.1.4). Catalysed by L-arabinose isomerase: araA (OBV_11920).
* alpha-D-Glucose <=> alpha-D-Glucose 6-phosphate. ATP + alpha-D-Glucose <=> ADP + alpha-D-Glucose 6-phosphate (R01786, EC 2.7.1.2). Catalysed by glucokinase: glk (OBV_20790).
* D-Glucose 1-phosphate <=> alpha-D-Glucose 6-phosphate (R00959, EC 5.4.2.2). Catalysed by phosphoglucomutase: pgm (OBV_18450).
